Organism: Lotus japonicus
Source: MapMan bin assignment (MapMan store resource 543)

Genes assigned to this bin (1):
- lotjagi1g1v0267200

MapMan bin: Redox homeostasis > glutathione-based redox regulation > glutathione S-transferase activities > class TCHQD glutathione S-transferase
Identifier: 10.3.3.6
Parent bin: Redox homeostasis > glutathione-based redox regulation > glutathione S-transferase activities
